One subsystem of phaeogem Fistulifera solaris, a genome-scale metabolic model of Fistulifera solaris: 3 reactions and 20 genes.

reaction | equation | compartment | EC | gene rule | PMID
catalase | ethanol + hydrogen peroxide => 2 H2O + acetaldehyde | cytosol | - | FisN_18Hh209 and FisN_18Lh209 | -
aldehyde dehydrogenase family 9 member A1 | acetaldehyde + H2O + NAD+ => acetate + NADH + 2 H+ | cytosol | - | (FisN_21Lh270 and FisN_21Hh270) or (FisN_3Hh371 and FisN_3Lh371) or (FisN_20Hh069 and FisN_20Lh069) or (FisN_37Hh012 and FisN_37Lh012) or (FisN_4Hh551 and FisN_4Lh551) or (FisN_3Lh282) | -
acetyl-CoA synthetase | CoA + acetate + ATP <=> acetyl-CoA + diphosphate + AMP | cytosol | - | (FisN_22Hh084 and FisN_22Lh084) or (FisN_33Lh039 and FisN_33Hh039) or (FisN_2Lh426 and FisN_2Hh426) or (FisN_5Hu307) | -

Subsystem: ethanol degradation IV